A KEGG organism pathway
Organism: Tupaia chinensis (Chinese tree shrew) (Eukaryotes > Animals > Mammals > Scandentia)
Genes are placed on KEGG's reference pathway by orthology. The organism may not use every step.

Interactions and regulation (reference wiring, genes placed by orthology):
- Key: -> activation, -| inhibition, => induced expression, =| repressed expression, --- binding, -+- dissociation, ..> indirect effect, -/- lost interaction, ... state change.
- the complex of KLRD1 + 102494129 [KLRC1] -> PTPN6; PTPN11/102498455 [PTPN11]
- PTPN11/102498455 [PTPN11] -| VAV2/VAV1/VAV3; LCP2; LAT/LAT2 (dephosphorylation)
- LCP2 -> GRB2
- GRB2 -> SOS2/SOS1
- SOS2/SOS1 -> HRAS/KRAS/NRAS
- HRAS/KRAS/NRAS -> BRAF/RAF1/ARAF
- BRAF/RAF1/ARAF -> MAP2K1/MAP2K2 (phosphorylation)
- MAP2K1/MAP2K2 -> MAPK3/MAPK1 (phosphorylation)
- MAPK3/MAPK1 ..> TNF; CSF2; IFNG
- IFNG -> IFNGR1/IFNGR2; IFNAR1 group (IFNAR1, IFNAR2, IFNGR1, IFNGR2)
- IFNGR1/IFNGR2 ..> FAS
- IFNAR1 group ..> TNFSF10
- TNFSF10 -> 102489149 [TNFRSF10A_B]/102497170 [TNFRSF10A_B]
- VAV2/VAV1/VAV3 -> RAC1/RAC2/RAC3
- RAC1/RAC2/RAC3 -> PAK1
- PAK1 -> MAP2K1/MAP2K2 (phosphorylation)
- LAT/LAT2 -> GRB2
- PTPN6 -| VAV2/VAV1/VAV3; LCP2; LAT/LAT2 (dephosphorylation)
- ICAM1/ICAM2 -> the complex of ITGAL + ITGB2/102497567 [ITGB2]
- ICAM1/ICAM2 -> the complex of ITGB2/102497567 [ITGB2] + ITGAL
- the complex of ITGB2/102497567 [ITGB2] + ITGAL -> PTK2B; VAV2/VAV1/VAV3
- PTK2B -> RAC1/RAC2/RAC3
- LCK -> TYROBP (phosphorylation)
- TYROBP -> ZAP70; SYK
- TYROBP --- KLRD1; NCR2
- SYK -> PIK3CA group (PIK3CA, PIK3CD, PIK3CB, PIK3R2, PIK3R3, PIK3R1, 106736453 [PIK3CA_B_D]); SHC1 group (SHC1, SHC2, SHC3, SHC4)
- SYK -> LCP2; LAT/LAT2; LAT (phosphorylation)
- SHC1 group -> GRB2
- PIK3CA group -> RAC1/RAC2/RAC3
- LAT -> GRB2; PLCG1/PLCG2
- ZAP70 -> PIK3CA group; SHC1 group
- ZAP70 -> LCP2; LAT/LAT2; LAT (phosphorylation)
- SH3BP2 --- VAV2/VAV1/VAV3; PLCG1/PLCG2
- PLCG1/PLCG2 -> VAV2/VAV1/VAV3
- 102473679 [IGH]/102498935 [IGH]/106733485 [IGH] -> FCGR3B
- FYN -> TYROBP; FCER1G; CD247 (phosphorylation)
- CD247 -> ZAP70; SYK
- CD247 --- NCR1; FCGR3B; NCR3
- FCER1G -> ZAP70; SYK
- FCER1G --- NCR1; FCGR3B; NCR3
- 102488440 [ULBP] -> KLRK1
- CD48 -> CD244
- CD244 -> SH2D1B; SH2D1A; LAT
- SH2D1A -> FYN
- FYN -> CD244 (phosphorylation)
- HCST -> PLCG1/PLCG2; PIK3CA group; GRB2
- HCST --- KLRK1
- PPP3CB group (PPP3CB, PPP3CA, PPP3CC, PPP3R1, PPP3R2) -> NFATC2/NFATC1 (dephosphorylation)
- NFATC2/NFATC1 ..> TNF; CSF2
- IFNG group (IFNG, IFNB1, 102469574 [IFNA], 102472952 [IFNA], 102475056 [IFNA], 102475482 [IFNA], 102475884 [IFNA], 102498386 [IFNA], 106733346 [IFNA]) -> IFNAR1 group
- FASLG -> FAS
- 102472210 [GZMB] group (102472210 [GZMB], 102473071 [GZMB], 102491528 [GZMB], 102492779 [GZMB]) -> CASP3/102487119 [CASP3]; BID

Genes:
- PIK3CA (102483329): phosphatidylinositol 4,5-bisphosphate 3-kinase catalytic subunit alpha isoform [K00922; EC 2.7.1.153]
- PIK3CD (102500530): phosphatidylinositol-4,5-bisphosphate 3-kinase catalytic subunit delta [K00922; EC 2.7.1.153]
- PIK3CB (102502163): phosphatidylinositol-4,5-bisphosphate 3-kinase catalytic subunit beta [K00922; EC 2.7.1.153]
- 106736453: phosphatidylinositol 4,5-bisphosphate 3-kinase catalytic subunit alpha isoform-like [K00922; EC 2.7.1.153]
- PLCG1 (102469651): phospholipase C gamma 1 [K01116; EC 3.1.4.11]
- 102472210: mast cell protease 3 [K01353; EC 3.4.21.79]
- 102473071: duodenase-1 [K01353; EC 3.4.21.79]
- 102491528: mast cell protease 3 [K01353; EC 3.4.21.79]
- 102492779: transmembrane protease serine 9 [K01353; EC 3.4.21.79]
- CASP3 (102472926): caspase 3 [K02187; EC 3.4.22.56]
- 102487119: caspase-3-like [K02187; EC 3.4.22.56]
- PIK3R2 (102469401): phosphoinositide-3-kinase regulatory subunit 2 [K02649]
- PIK3R3 (102484444): phosphoinositide-3-kinase regulatory subunit 3 [K02649]
- PIK3R1 (102484500): phosphoinositide-3-kinase regulatory subunit 1 [K02649]
- PRKCA (102495954): protein kinase C alpha [K02677; EC 2.7.11.13]
- HRAS (102493230): HRas proto-oncogene, GTPase [K02833]
- SOS2 (102477222): SOS Ras/Rho guanine nucleotide exchange factor 2 [K03099]
- SOS1 (102494629): SOS Ras/Rac guanine nucleotide exchange factor 1 [K03099]
- TNF (102497973): tumor necrosis factor [K03156]
- PPP3CB (102478627): protein phosphatase 3 catalytic subunit beta [K04348; EC 3.1.3.16]
- PPP3CA (102478870): protein phosphatase 3 catalytic subunit alpha [K04348; EC 3.1.3.16]
- PPP3CC (102480885): protein phosphatase 3 catalytic subunit gamma [K04348; EC 3.1.3.16]
- GRB2 (102493080): growth factor receptor bound protein 2 [K04364]
- BRAF (102477389): B-Raf proto-oncogene, serine/threonine kinase [K04365; EC 2.7.11.1]
- RAF1 (102497488): Raf-1 proto-oncogene, serine/threonine kinase [K04366; EC 2.7.11.1]
- MAP2K1 (102476496): mitogen-activated protein kinase kinase 1 [K04368; EC 2.7.12.2]
- MAP2K2 (102483700): mitogen-activated protein kinase kinase 2 [K04369; EC 2.7.12.2]
- MAPK3 (102483057): mitogen-activated protein kinase 3 [K04371; EC 2.7.11.24]
- MAPK1 (102496453): mitogen-activated protein kinase 1 [K04371; EC 2.7.11.24]
- FASLG (102502878): Fas ligand [K04389]
- FAS (102476587): Fas cell surface death receptor [K04390]
- RAC1 (102479102): ras-related C3 botulinum toxin substrate 1 (rho family, small GTP binding protein Rac1) [K04392]
- PAK1 (102495430): p21 (RAC1) activated kinase 1 [K04409; EC 2.7.11.1]
- NFATC1 (102481120): nuclear factor of activated T-cells 1 [K04446]
- IFNG (102470542): interferon gamma [K04687]
- TNFSF10 (102501703): tumor necrosis factor superfamily member 10 [K04721]
- 102489149: tumor necrosis factor receptor superfamily member 10A/B [K04722]
- 102497170: tumor necrosis factor receptor superfamily member 10A/B [K04722]
- BID (102477797): BH3 interacting domain death agonist [K04726]
- IFNAR1 (102480854): interferon alpha and beta receptor subunit 1 [K05130]
- IFNAR2 (102477904): interferon alpha and beta receptor subunit 2 [K05131]
- IFNGR1 (102475588): interferon gamma receptor 1 [K05132]
- IFNGR2 (102481577): interferon gamma receptor 2 [K05133]
- 102469574: interferon alpha [K05414]
- 102472952: interferon alpha [K05414]
- 102475056: interferon alpha [K05414]
- 102475482: interferon alpha [K05414]
- 102475884: interferon alpha [K05414]
- 102498386: interferon alpha [K05414]
- 106733346: interferon alpha [K05414]
- IFNB1 (102493858): interferon beta 1 [K05415]
- CSF2 (102498758): colony stimulating factor 2 [K05427]
- PTPN6 (102488290): protein tyrosine phosphatase, non-receptor type 6 [K05697; EC 3.1.3.48]
- FYN (102498676): FYN proto-oncogene, Src family tyrosine kinase [K05703; EC 2.7.10.2]
- ITGAL (102469543): integrin subunit alpha L [K05718]
- VAV2 (102467864): vav guanine nucleotide exchange factor 2 [K05730]
- VAV1 (102485614): vav guanine nucleotide exchange factor 1 [K05730]
- VAV3 (102488378): vav guanine nucleotide exchange factor 3 [K05730]
- SYK (102472653): spleen associated tyrosine kinase [K05855; EC 2.7.10.2]
- LCK (102468526): LCK proto-oncogene, Src family tyrosine kinase [K05856; EC 2.7.10.2]
- PLCG2 (102483786): phospholipase C gamma 2 [K05859; EC 3.1.4.11]
- PTK2B (102481841): protein tyrosine kinase 2 beta [K05871; EC 2.7.10.2]
- PPP3R1 (102474096): protein phosphatase 3 regulatory subunit B, alpha [K06268]
- PPP3R2 (102478386): protein phosphatase 3 regulatory subunit B, beta [K06268]
- SHC1 (102481002): SHC adaptor protein 1 [K06279]
- CD247 (102503347): CD3Z antigen, zeta polypeptide [K06453]
- FCGR3B (102499391): Fc fragment of IgG receptor IIIb [K06463]
- 102497567: integrin beta-2-like [K06464]
- ITGB2 (102501274): integrin beta-2 [K06464]
- CD48 (102476628): CD48 antigen [K06479]
- ICAM1 (102497624): intercellular adhesion molecule 1 [K06490]
- KLRD1 (102484529): killer cell lectin-like receptor subfamily D member 1 [K06516]
- ICAM2 (102471945): intercellular adhesion molecule 2 [K06523]
- 102494129: killer cell lectin-like receptor subfamily C1 [K06541]
- CD244 (102496996): natural killer cell receptor 2B4 [K06582]
- KLRK1 (102494546): killer cell lectin-like receptor subfamily K member 1 [K06728]
- NCR1 (102492816): natural cytotoxicity triggering receptor 1 [K06741]
- NCR2 (102469410): natural cytotoxicity triggering receptor 2 [K06742]
- NCR3 (102499779): natural cytotoxicity triggering receptor 3 [K06743]
- 102473679: uncharacterized LOC102473679 [K06856]
- 102498935: uncharacterized LOC102498935 [K06856]
- 106733485: uncharacterized LOC106733485 [K06856]
- PTPN11 (102485136): protein tyrosine phosphatase, non-receptor type 11 [K07293; EC 3.1.3.48]
- 102498455: tyrosine-protein phosphatase non-receptor type 11-like [K07293; EC 3.1.3.48]
- ZAP70 (102469719): zeta-chain (TCR) associated protein kinase 70kDa [K07360; EC 2.7.10.2]
- LCP2 (102500142): lymphocyte cytosolic protein 2 [K07361]
- LAT (102501507): linker for activation of T-cells [K07362]
- PRF1 (102501462): perforin 1 [K07818]
- KRAS (102500069): KRAS proto-oncogene, GTPase [K07827]
- NRAS (102496534): neuroblastoma RAS viral oncogene homolog [K07828]
- RAC2 (102495436): ras-related C3 botulinum toxin substrate 2 (rho family, small GTP binding protein Rac2) [K07860]
- RAC3 (102494727): ras-related C3 botulinum toxin substrate 3 (rho family, small GTP binding protein Rac3) [K07861]
- FCER1G (102503197): Fc fragment of IgE receptor Ig [K07983]
- SH3BP2 (102475526): SH3-domain binding protein 2 [K07984]
- 102488440: retinoic acid early transcript 1L protein-like [K07986]
- HCST (102494273): hematopoietic cell signal transducer [K07988]
- SH2D1B (102470340): SH2 domain-containing protein 1B [K07989]
- SH2D1A (102498072): SH2 domain-containing protein 1A [K07990]
- TYROBP (102496599): TYRO protein tyrosine kinase binding protein [K07992]
- ARAF (102493239): A-Raf proto-oncogene, serine/threonine kinase [K08845; EC 2.7.11.1]
- NFATC2 (102478659): nuclear factor of activated T-cells 2 [K17332]
- SHC2 (102481863): SHC adaptor protein 2 [K17447]
- SHC3 (102472295): SHC adaptor protein 3 [K17448]
- SHC4 (102479734): SHC adaptor protein 4 [K17449]
- PRKCB (102469271): protein kinase C beta [K19662; EC 2.7.11.13]
- PRKCG (102497204): protein kinase C gamma [K19663; EC 2.7.11.13]
- LAT2 (102495478): linker for activation of T-cells family member 2 [K26356]

The pathway described above: Natural killer cell mediated cytotoxicity - Tupaia chinensis (Chinese tree shrew)
KEGG pathway tup04650
Class: Organismal Systems > Immune system

Natural killer (NK) cells are lymphocytes of the innate immune system that are involved in early defenses against both allogeneic (nonself) cells and autologous cells undergoing various forms of stress, such as infection with viruses, bacteria, or parasites or malignant transformation. Although NK cells do not express classical antigen receptors of the immunoglobulin gene family, such as the antibodies produced by B cells or the T cell receptor expressed by T cells, they are equipped with various receptors whose engagement allows them to discriminate between target and nontarget cells. Activating receptors bind ligands on the target cell surface and trigger NK cell activation and target cell lysis. However Inhibitory receptors recognize MHC class I molecules (HLA) and inhibit killing by NK cells by overruling the actions of the activating receptors. This inhibitory signal is lost when the target cells do not express MHC class I and perhaps also in cells infected with virus, which might inhibit MHC class I exprssion or alter its conformation. The mechanism of NK cell killing is the same as that used by the cytotoxic T cells generated in an adaptive immune response; cytotoxic granules are released onto the surface of the bound target cell, and the effector proteins they contain penetrate the cell membrane and induce programmed cell death.
